Clusters of the STRING functional association network
Organism: Helianthus annuus
Each line gives the genes, then the name.

A0A251SYW1, A0A251TS37, A0A251UGZ1, PIRL6, A0A251UWW5 -> Mixed, incl. mRNA cis splicing, via spliceosome, and Receptor-like protein 23-like
A0A251RUG5, AtRLP35, A0A251SW52, A0A251TR60, A0A251TSH8 -> Mixed, incl. Response to symbiont, and mRNA cis splicing, via spliceosome
A0A251RQC6, A0A251SVS1, A0A251SWI7, A0A251TJ33, A0A251TKP1, A0A251TQJ2, A0A251TS59, A0A251TXL6, A0A251U2R0, A0A251U5X8, A0A251UEI9, A0A251UFH3, A0A251UVA8, A0A251UWI3, A0A251UWR8, A0A251UX09, A0A251UYG1, A0A251VJC7, A0A251VLU2, A0A251VTQ0 -> Leucine-rich repeat, typical subtype, and Response to symbiont
A0A251RQC6, A0A251TJ33, A0A251TS59, A0A251TXL6, A0A251UEI9, A0A251UFH3, A0A251UVA8, A0A251UWR8, A0A251UX09, A0A251VJC7, A0A251VLU2, A0A251VTQ0 -> Mixed, incl. Negative regulation of the PI3K/AKT network, and Virus X resistance protein-like, coiled-coil domain
A0A251RQC6, A0A251TS59, A0A251TXL6, A0A251UFH3, A0A251UVA8, A0A251VJC7, A0A251VLU2 -> Mixed, incl. Negative regulation of the PI3K/AKT network, and Leucine Rich repeat
A0A251SWI7, A0A251TKP1, A0A251TQJ2, A0A251U2R0, A0A251UYG1 -> Mixed, incl. Response to symbiont, and mRNA cis splicing, via spliceosome
A0A251SWS4, A0A251T2C7, A0A251T6I3, A0A251V383, A0A251V7M4 -> Mixed, incl. Disease resistance protein, RPW8-like, and Leucine-rich repeats, typical (most populated) subfamily
A0A251RV29, A0A251RZS1, A0A251SDX3, A0A251SKT8, A0A251SKW3, A0A251T8H2, A0A251TFX7, A0A251TPT3, A0A251TPU1, AtRLP51, A0A251TSS7, A0A251UJC6, A0A251ULE9, A0A251UWI5, A0A251UXN8, A0A251UZ40, A0A251UZU2, A0A251V2J3, A0A251V5I2, A0A251VIX5 -> Leucine-rich repeat, typical subtype, and Disease resistance protein, RPW8-like
A0A251RZS1, A0A251SDX3, A0A251SKT8, A0A251SKW3, A0A251T8H2, A0A251ULE9, A0A251UXN8 -> Mixed, incl. Leucine-rich repeats, typical (most populated) subfamily, and Malectin domain
A0A251RV29, A0A251TPU1, A0A251TSS7, A0A251UZ40, A0A251UZU2, A0A251V2J3 -> Disease resistance protein, RPW8-like, and Leucine-rich repeats, outliers
A0A251RYW5, A0A251SU61, A0A251UXA0, A0A251V8S0, A0A251V8Y3, DRT111 -> Protein RRC1-like, cwf21 domain, and DEAD/DEAH box helicase
PIRL2, A0A251S380, A0A251S7Q4, A0A251SHP8, PIRL5, A0A251SMN0, A0A251SSH2, A0A251TNY3, A0A251TQY3, A0A251TR10, A0A251U967, A0A251UDU5, A0A251UDY4, A0A251UH31, A0A251V314, A0A251V9Q9, A0A251VSD2 -> Mixed, incl. Leucine-rich repeats, typical (most populated) subfamily, and Disease resistance protein, RPW8-like
A0A251S380, A0A251S7Q4, A0A251SHP8, PIRL5, A0A251SMN0, A0A251SSH2, A0A251TNY3, A0A251UDY4, A0A251V314, A0A251V9Q9 -> Mixed, incl. Leucine-rich repeats, typical (most populated) subfamily, and Disease resistance protein, RPW8-like
A0A251S7Q4, A0A251SSH2, A0A251TNY3, A0A251V314, A0A251V9Q9 -> Mixed, incl. Virus X resistance protein-like, coiled-coil domain, and Leucine-rich repeats, typical (most populated) subfamily
PIRL2, A0A251TQY3, A0A251TR10, A0A251U967, A0A251UDU5, A0A251VSD2 -> Leucine-rich repeats, typical (most populated) subfamily, and Leucine-rich repeat
A0A251RQI7, A0A251S3X3, A0A251SD28, A0A251T0Q6, A0A251TGF6, A0A251TR76, A0A251TR94, A0A251UG81, A0A251UYX7, A0A251VGR3 -> Mixed, incl. Virus X resistance protein-like, coiled-coil domain, and ARID/BRIGHT DNA binding domain
A0A251S3X3, A0A251T0Q6, A0A251TR76, A0A251TR94, A0A251VGR3 -> Mixed, incl. ARID/BRIGHT DNA binding domain, and ADP binding
A0A251TPS9, A0A251TQY5, A0A251U0S6, A0A251UC62, A0A251UVE1, A0A251UW85 -> Mixed, incl. Virus X resistance protein-like, coiled-coil domain, and Plant defense
A0A251RTL4, A0A251TF92, A0A251UDA6, AtRLP11, A0A251UX23 -> Mixed, incl. Receptor-like protein RLP12/44/30/35, and Leucine rich repeat 4
A0A251SM08, A0A251SN76, A0A251TQX5, A0A251U1Y5, A0A251UE09, A0A251UZE3, A0A251V832 -> Mixed, incl. Virus X resistance protein-like, coiled-coil domain, and Receptor-like protein 23-like
A0A251S590, A0A251SQ20, A0A251SXE0, RLP47, A0A251TT34, A0A251USA6, A0A251VK52 -> Mixed, incl. Negative regulation of secondary growth, and Receptor-like protein 23-like
A0A251RTK7, A0A251RTP3, A0A251RZA5, A0A251S2R4, A0A251S4B9, AtRLP21, A0A251SMI2, A0A251SNF2, A0A251SUX9, A0A251T5J1, A0A251TCB2, A0A251TGQ0, A0A251TJ52, A0A251TJZ5, A0A251TQU7, A0A251TR20, A0A251TR57, A0A251TSA6, A0A251TSQ5, A0A251TST8, AtRLP27, A0A251U5W8, A0A251UAL3, A0A251UEE4, A0A251UT81, A0A251UW36, A0A251UWV4, A0A251V1N0, A0A251V1N5, AtRLP22, A0A251V6A9, A0A251V6Y8, A0A251VCD2, A0A251VJS3, A0A251VK30 -> Mixed, incl. Receptor-like protein 23-like, and Leucine Rich Repeat
A0A251RTP3, A0A251S2R4, A0A251SMI2, A0A251SNF2, A0A251T5J1, A0A251TCB2, A0A251TJ52, A0A251TR20, A0A251TR57, A0A251TSA6, A0A251TSQ5, A0A251TST8, A0A251U5W8, A0A251UEE4, A0A251UT81, A0A251UW36, A0A251UWV4, A0A251V1N0, AtRLP22, A0A251V6A9, A0A251VCD2, A0A251VJS3, A0A251VK30 -> Mixed, incl. Receptor-like protein 23-like, and Leucine Rich Repeat
A0A251SMI2, A0A251T5J1, A0A251TCB2, A0A251TJ52, A0A251TR57, A0A251TSA6, A0A251TST8, A0A251UEE4, A0A251V1N0, A0A251V6A9, A0A251VJS3 -> Mixed, incl. Receptor-like protein 23-like, and Leucine Rich Repeat
A0A251SMI2, A0A251TCB2, A0A251TJ52, A0A251TR57, A0A251TSA6, A0A251V1N0 -> Receptor-like protein 23-like, and Leucine Rich Repeat
A0A251RTP3, A0A251S2R4, A0A251SNF2, A0A251U5W8, AtRLP22 -> Mixed, incl. Receptor-like protein 23-like, and Malectin domain
A0A251RTK7, A0A251RZA5, A0A251S4B9, A0A251SUX9, A0A251TGQ0, A0A251TJZ5, AtRLP27, A0A251UAL3, A0A251V1N5, A0A251V6Y8 -> Mixed, incl. Leucine Rich repeat, and Receptor-like protein 23-like
A0A251RZA5, A0A251SUX9, A0A251TGQ0, A0A251TJZ5, AtRLP27 -> Mixed, incl. Receptor-like protein 23-like, and Leucine-rich repeats, typical (most populated) subfamily
A0A251RUR4, A0A251RZ26, A0A251S0K0, SRp34a, A0A251SAW5, A0A251SCI0, A0A251SJR1, A0A251SL24, A0A251SQK4, A0A251SR31, A0A251SSE8, A0A251STL8, A0A251SXU5, A0A251T5H1, A0A251T6H1, A0A251T768, A0A251T899, A0A251TBN1, A0A251TCB0, A0A251TF58, A0A251TG24, A0A251TID0, A0A251TK54, A0A251TKX7, A0A251TL63, A0A251TLK1, A0A251TM86, A0A251TUY6, A0A251TWT0, U2A2B, A0A251TX74, A0A251TYS2, A0A251TZ73, RSZ32, A0A251U784, A0A251UCW9, A0A251UEH6, ATRSP31, A0A251UHY7, ATU2AF35B, A0A251UL47, A0A251UNC5, A0A251UPT9, A0A251URZ8, A0A251UWV3, A0A251V0J9, A0A251V1V3, A0A251VD07, A0A251VG21, U2AFA, A0A251VMD3, SCL30A, A0A251VRI4, A0A251VRT2 -> Nuclear speck
A0A251T587, A0A251TGM8, A0A251TS64, A0A251UEK9, A0A251V4A0 -> Mixed, incl. Negative regulation of secondary growth, and Leucine rich repeat 4
A0A251RUR4, A0A251RZ26, A0A251S0K0, SRp34a, A0A251SCI0, A0A251SJR1, A0A251SL24, A0A251SQK4, A0A251SR31, A0A251STL8, A0A251SXU5, A0A251T6H1, A0A251T768, A0A251T899, A0A251TBN1, A0A251TCB0, A0A251TF58, A0A251TG24, A0A251TID0, A0A251TK54, A0A251TKX7, A0A251TL63, A0A251TLK1, A0A251TM86, A0A251TUY6, A0A251TWT0, U2A2B, A0A251TX74, A0A251TYS2, RSZ32, A0A251U784, A0A251UCW9, A0A251UEH6, A0A251UHY7, ATU2AF35B, A0A251UL47, A0A251UNC5, A0A251UPT9, A0A251URZ8, A0A251UWV3, A0A251V0J9, A0A251VD07, A0A251VG21, U2AFA, A0A251VMD3, SCL30A, A0A251VRI4, A0A251VRT2 -> U2AF complex, and Nuclear speck
AtRLP2, AtRLP48, A0A251TRC7, A0A251UYA0, A0A251VJP1 -> Mixed, incl. pH reduction, and Disease resistance protein, RPW8-like
A0A251RUR4, A0A251RZ26, A0A251S0K0, SRp34a, A0A251SCI0, A0A251SJR1, A0A251SL24, A0A251SQK4, A0A251SR31, A0A251SXU5, A0A251T6H1, A0A251T768, A0A251T899, A0A251TBN1, A0A251TCB0, A0A251TG24, A0A251TID0, A0A251TK54, A0A251TLK1, A0A251TM86, A0A251TUY6, A0A251TWT0, U2A2B, A0A251TX74, A0A251TYS2, RSZ32, A0A251U784, A0A251UCW9, A0A251UEH6, A0A251UHY7, ATU2AF35B, A0A251UL47, A0A251UNC5, A0A251UPT9, A0A251URZ8, A0A251V0J9, A0A251VD07, A0A251VG21, U2AFA, A0A251VMD3, SCL30A, A0A251VRI4, A0A251VRT2 -> U2AF complex, and Nuclear speck
A0A251S1B3, A0A251TP86, A0A251UES4, A0A251UGW0, A0A251UVC8 -> Mixed, incl. Leucine-rich repeat 3, and AAA domain
A0A251RUR4, A0A251RZ26, A0A251S0K0, SRp34a, A0A251SCI0, A0A251SJR1, A0A251SL24, A0A251SQK4, A0A251SR31, A0A251SXU5, A0A251T6H1, A0A251TCB0, A0A251TK54, A0A251TLK1, A0A251TM86, A0A251TX74, RSZ32, A0A251U784, A0A251UCW9, A0A251UEH6, A0A251UHY7, A0A251UNC5, A0A251UPT9, A0A251URZ8, A0A251VG21, A0A251VMD3, SCL30A, A0A251VRI4 -> Nuclear speck
AtRLP43, A0A251SXI7, A0A251TQJ7, A0A251UDQ2, A0A251V4S4 -> Virus X resistance protein-like, coiled-coil domain, and Leucine-rich repeat, typical subtype
A0A251S560, A0A251S926, A0A251UD69, A0A251UEW4, A0A251UW96 -> Leucine-rich repeat 3, and Leucine-rich repeat, typical subtype
A0A251RUR4, A0A251SCI0, A0A251SJR1, A0A251SQK4, A0A251SXU5, A0A251T6H1, A0A251TCB0, A0A251TK54, A0A251TLK1, A0A251TM86, A0A251TX74, RSZ32, A0A251U784, A0A251UCW9, A0A251UEH6, A0A251UNC5, A0A251UPT9, A0A251URZ8, A0A251VG21, A0A251VMD3, SCL30A, A0A251VRI4 -> Nuclear speck
A0A251SNR9, A0A251SVT8, A0A251T5K1, A0A251TQ20, A0A251U3Z6, A0A251U649 -> Mixed, incl. Leucine-rich repeats, typical (most populated) subfamily, and Virus X resistance protein-like, coiled-coil domain
A0A251RUR4, A0A251SCI0, A0A251SQK4, A0A251TCB0, A0A251TLK1, A0A251TX74, RSZ32, A0A251U784, A0A251UCW9, A0A251UEH6, A0A251UPT9, A0A251URZ8, A0A251VG21, SCL30A -> Nuclear speck
